N(7)-methylguanine-tRNA biosynthesis in Marilutibacter maris

Class: tRNA modification. Proteins placed by automatic annotation (unreviewed entries).

Member: tRNA (guanine(46)-N(7))-methyltransferase (EC 2.1.1.33). Genes: trmB (C9I47_2637, A0A2U9T6Y5)
  guanosine(46) in tRNA + S-adenosyl-L-methionine = N(7)-methylguanosine(46) in tRNA + S-adenosyl-L-homocysteine [RHEA:42708]
